MapMan bin: Protein biosynthesis > organelle machinery > mitochondrial ribosome > small ribosomal subunit proteome
Species: Oropetium thomaeum
Database: MapMan bin assignment (PLAZA 5.0)
Identifier: 17.7.1.2
Parent bin: Protein biosynthesis > organelle machinery > mitochondrial ribosome
Child terms with annotated genes: Protein biosynthesis > organelle machinery > mitochondrial ribosome > small ribosomal subunit proteome > component mtRPS2 (3); Protein biosynthesis > organelle machinery > mitochondrial ribosome > small ribosomal subunit proteome > component mtRPS12 (2); Protein biosynthesis > organelle machinery > mitochondrial ribosome > small ribosomal subunit proteome > component mtRPS13 or psRPS13 (4); Protein biosynthesis > organelle machinery > mitochondrial ribosome > small ribosomal subunit proteome > component mtRPS14 (1); Protein biosynthesis > organelle machinery > mitochondrial ribosome > small ribosomal subunit proteome > component mtRPS15 (1); Protein biosynthesis > organelle machinery > mitochondrial ribosome > small ribosomal subunit proteome > component mtRPS16 (2); Protein biosynthesis > organelle machinery > mitochondrial ribosome > small ribosomal subunit proteome > component mtRPS17 (2); Protein biosynthesis > organelle machinery > mitochondrial ribosome > small ribosomal subunit proteome > component mtRPS18 (1); Protein biosynthesis > organelle machinery > mitochondrial ribosome > small ribosomal subunit proteome > component mtRPS19 (4); Protein biosynthesis > organelle machinery > mitochondrial ribosome > small ribosomal subunit proteome > component mtRPS21 or psRPS21 (3); Protein biosynthesis > organelle machinery > mitochondrial ribosome > small ribosomal subunit proteome > component mtRPS3 (1); Protein biosynthesis > organelle machinery > mitochondrial ribosome > small ribosomal subunit proteome > component mtRPS4 (2); Protein biosynthesis > organelle machinery > mitochondrial ribosome > small ribosomal subunit proteome > component mtRPS5 (1); Protein biosynthesis > organelle machinery > mitochondrial ribosome > small ribosomal subunit proteome > component mtRPS6 (1); Protein biosynthesis > organelle machinery > mitochondrial ribosome > small ribosomal subunit proteome > component mtRPS7 (1); Protein biosynthesis > organelle machinery > mitochondrial ribosome > small ribosomal subunit proteome > component mtRPS9 (1); Protein biosynthesis > organelle machinery > mitochondrial ribosome > small ribosomal subunit proteome > component mtRPS10 (1); Protein biosynthesis > organelle machinery > mitochondrial ribosome > small ribosomal subunit proteome > component mtRPS11 (1)

Protein biosynthesis > organelle machinery > mitochondrial ribosome > small ribosomal subunit proteome > component mtRPS2 (3):
Ot_Un161_gn40304, Ot_Un163_gn40355, Ot_Un166_gn40493

Protein biosynthesis > organelle machinery > mitochondrial ribosome > small ribosomal subunit proteome > component mtRPS12 (2):
Ot_Un162_gn40335, Ot_Un163_gn40348

Protein biosynthesis > organelle machinery > mitochondrial ribosome > small ribosomal subunit proteome > component mtRPS13 or psRPS13 (4):
Ot_Chr4_g08068 Ot_Un160_gn40279 Ot_Un12_gn40057 Ot_Un166_gn40498

Protein biosynthesis > organelle machinery > mitochondrial ribosome > small ribosomal subunit proteome > component mtRPS14 (1):
Ot_Chr9_g13786

Protein biosynthesis > organelle machinery > mitochondrial ribosome > small ribosomal subunit proteome > component mtRPS15 (1):
Ot_Chr1_g04544

Protein biosynthesis > organelle machinery > mitochondrial ribosome > small ribosomal subunit proteome > component mtRPS16 (2):
Ot_Chr2_g05462, Ot_Chr9_g14757

Protein biosynthesis > organelle machinery > mitochondrial ribosome > small ribosomal subunit proteome > component mtRPS17 (2):
Ot_Chr4_g22665 Ot_Chr9_gn39348

Protein biosynthesis > organelle machinery > mitochondrial ribosome > small ribosomal subunit proteome > component mtRPS18 (1):
Ot_Chr1_g09383

Protein biosynthesis > organelle machinery > mitochondrial ribosome > small ribosomal subunit proteome > component mtRPS19 (4):
Ot_Un5_gn41051, Ot_Un166_gn40509, Ot_Un160_gn40299, Ot_Un164_gn40413

Protein biosynthesis > organelle machinery > mitochondrial ribosome > small ribosomal subunit proteome > component mtRPS21 or psRPS21 (3):
Ot_Chr1_gn31316, Ot_Chr9_g13789, Ot_Chr1_g28120

Protein biosynthesis > organelle machinery > mitochondrial ribosome > small ribosomal subunit proteome > component mtRPS3 (1):
Ot_Un164_gn40409

Protein biosynthesis > organelle machinery > mitochondrial ribosome > small ribosomal subunit proteome > component mtRPS4 (2):
Ot_Un163_gn40357, Ot_Un172_gn40711

Protein biosynthesis > organelle machinery > mitochondrial ribosome > small ribosomal subunit proteome > component mtRPS5 (1):
Ot_Chr1_g25703

Protein biosynthesis > organelle machinery > mitochondrial ribosome > small ribosomal subunit proteome > component mtRPS6 (1):
Ot_Chr3_g17871

Protein biosynthesis > organelle machinery > mitochondrial ribosome > small ribosomal subunit proteome > component mtRPS7 (1):
Ot_Un165_gn40455

Protein biosynthesis > organelle machinery > mitochondrial ribosome > small ribosomal subunit proteome > component mtRPS9 (1):
Ot_Chr7_g10322

Protein biosynthesis > organelle machinery > mitochondrial ribosome > small ribosomal subunit proteome > component mtRPS10 (1):
Ot_Chr9_g20306

Protein biosynthesis > organelle machinery > mitochondrial ribosome > small ribosomal subunit proteome > component mtRPS11 (1):
Ot_Chr4_g19791
